Vesicle trafficking > Golgi-ER retrograde trafficking > vesicle tethering > COG tethering complex > component COG7
Aegilops tauschii, MapMan bin assignment (PLAZA 5.0)

Identifier: 22.2.3.1.7
Parent bin: Vesicle trafficking > Golgi-ER retrograde trafficking > vesicle tethering > COG tethering complex

Genes assigned to this bin (1):
- AET7Gv21158600
